# Pentose phosphate pathway - Burkholderia lata
KEGG pathway bur00030
Organism: Burkholderia lata (Prokaryotes > Bacteria > Betaproteobacteria > Burkholderia)
Genes are placed on KEGG's reference pathway by orthology. The organism may not use every step.
Class: Metabolism > Carbohydrate metabolism

[Pentose phosphate pathway (Pentose phosphate cycle) (module M00004, complete in this genome)]
(1) beta-D-Glucose 6-phosphate => D-Glucono-1,5-lactone 6-phosphate. beta-D-Glucose 6-phosphate + NADP+ <=> D-Glucono-1,5-lactone 6-phosphate + NADPH + H+ (R02736, EC 1.1.1.363, 1.1.1.49). Catalysed by glucose-6-phosphate 1-dehydrogenase: Bcep18194_B0242, Bcep18194_A4070. Alternatively: beta-D-Glucose 6-phosphate + NAD+ <=> D-Glucono-1,5-lactone 6-phosphate + NADH + H+ (R10907, EC 1.1.1.363). Catalysed by glucose-6-phosphate 1-dehydrogenase: Bcep18194_B0242, Bcep18194_A4070.
(2) D-Glucono-1,5-lactone 6-phosphate => 6-Phospho-D-gluconate. D-Glucono-1,5-lactone 6-phosphate + H2O <=> 6-Phospho-D-gluconate (R02035, EC 3.1.1.31). Catalysed by 6-phosphogluconolactonase: Bcep18194_A4069; 6-phosphogluconolactonase: Bcep18194_A5499, Bcep18194_A5664.
(3) 6-Phospho-D-gluconate => D-Ribulose 5-phosphate. 6-Phospho-D-gluconate + NADP+ <=> D-Ribulose 5-phosphate + CO2 + NADPH + H+ (R01528, EC 1.1.1.44). Catalysed by 6-phosphogluconate dehydrogenase: Bcep18194_B2181. Alternatively: 6-Phospho-D-gluconate + NAD+ <=> D-Ribulose 5-phosphate + CO2 + NADH + H+ (R10221, EC 1.1.1.343). Catalysed by 6-phosphogluconate dehydrogenase: Bcep18194_B2181.
(4) D-Ribulose 5-phosphate <=> D-Xylulose 5-phosphate (R01529, EC 5.1.3.1). Catalysed by ribulose-phosphate 3-epimerase: Bcep18194_A3623.
(5) From the product of step 3: D-Ribulose 5-phosphate <=> D-Ribose 5-phosphate. D-Ribose 5-phosphate <=> D-Ribulose 5-phosphate (R01056, EC 5.3.1.6). Catalysed by ribose 5-phosphate isomerase A: Bcep18194_A4691.
(6) D-Ribose 5-phosphate + D-Xylulose 5-phosphate <=> Sedoheptulose 7-phosphate + D-Glyceraldehyde 3-phosphate. Sedoheptulose 7-phosphate + D-Glyceraldehyde 3-phosphate <=> D-Ribose 5-phosphate + D-Xylulose 5-phosphate (R01641, EC 2.2.1.1). Catalysed by transketolase: Bcep18194_A3722.
(7) Sedoheptulose 7-phosphate + D-Glyceraldehyde 3-phosphate <=> D-Erythrose 4-phosphate + D-Fructose 6-phosphate (R08575, EC 2.2.1.2). Catalysed by transaldolase: Bcep18194_A5677.
(8) D-Erythrose 4-phosphate + D-Xylulose 5-phosphate <=> D-Fructose 6-phosphate + D-Glyceraldehyde 3-phosphate. D-Fructose 6-phosphate + D-Glyceraldehyde 3-phosphate <=> D-Erythrose 4-phosphate + D-Xylulose 5-phosphate (R01067, EC 2.2.1.1). Catalysed by transketolase: Bcep18194_A3722.
(9) D-Fructose 6-phosphate <=> alpha-D-Glucose 6-phosphate. alpha-D-Glucose 6-phosphate <=> D-Fructose 6-phosphate (R13199, EC 5.3.1.9). Catalysed by glucose-6-phosphate isomerase: Bcep18194_A5218.
(10) alpha-D-Glucose 6-phosphate <=> beta-D-Glucose 6-phosphate (R02739, EC 5.3.1.9). Catalysed by glucose-6-phosphate isomerase: Bcep18194_A5218.

[Entner-Doudoroff pathway, glucose-6P => glyceraldehyde-3P + pyruvate (module M00008, complete in this genome)]
(1) beta-D-Glucose 6-phosphate => D-Glucono-1,5-lactone 6-phosphate. Reaction R02736 (Bcep18194_B0242, Bcep18194_A4070), as in step 1 of module M00004.
(2) D-Glucono-1,5-lactone 6-phosphate => 6-Phospho-D-gluconate. Reaction R02035 (Bcep18194_A4069, Bcep18194_A5499, Bcep18194_A5664), as in step 2 of module M00004.
(3) 6-Phospho-D-gluconate => 2-Dehydro-3-deoxy-6-phospho-D-gluconate. 6-Phospho-D-gluconate <=> 2-Dehydro-3-deoxy-6-phospho-D-gluconate + H2O (R02036, EC 4.2.1.12). Catalysed by phosphogluconate dehydratase: Bcep18194_A3746.
(4) 2-Dehydro-3-deoxy-6-phospho-D-gluconate <=> D-Glyceraldehyde 3-phosphate + Pyruvate (R05605, EC 4.1.2.14). Catalysed by 2-dehydro-3-deoxyphosphogluconate aldolase / (4S)-4-hydroxy-2-oxoglutarate aldolase: Bcep18194_A3747.

[Further reactions]
D-Fructose 1,6-bisphosphate <=> D-Glyceraldehyde 3-phosphate. D-Fructose 1,6-bisphosphate <=> Glycerone phosphate + D-Glyceraldehyde 3-phosphate (R01068, EC 4.1.2.13). Catalysed by fructose-bisphosphate aldolase, class I: Bcep18194_B0565; fructose-bisphosphate aldolase, class II: Bcep18194_A5957.
D-Ribose 5-phosphate <=> 5-Phospho-alpha-D-ribose 1-diphosphate. ATP + D-Ribose 5-phosphate <=> AMP + 5-Phospho-alpha-D-ribose 1-diphosphate (R01049, EC 2.7.6.1). Catalysed by ribose-phosphate pyrophosphokinase: Bcep18194_A6132.
2-Dehydro-3-deoxy-D-gluconate => 2-Dehydro-3-deoxy-6-phospho-D-gluconate. ATP + 2-Dehydro-3-deoxy-D-gluconate <=> ADP + 2-Dehydro-3-deoxy-6-phospho-D-gluconate (R01541, EC 2.7.1.45). Catalysed by 2-dehydro-3-deoxygluconokinase: Bcep18194_A5081, Bcep18194_A5029.
D-Glyceraldehyde 3-phosphate => 3-Phospho-D-glycerate. D-Glyceraldehyde 3-phosphate + NADP+ + H2O <=> 3-Phospho-D-glycerate + NADPH + H+ (R01058, EC 1.2.1.9). Catalysed by glyceraldehyde-3-phosphate dehydrogenase (NADP+): Bcep18194_B2693.
D-Fructose 1,6-bisphosphate => D-Fructose 6-phosphate. D-Fructose 1,6-bisphosphate + H2O <=> D-Fructose 6-phosphate + Orthophosphate (R00762, EC 3.1.3.11). Catalysed by fructose-1,6-bisphosphatase I: Bcep18194_A4125.
alpha-D-Glucose 6-phosphate <=> beta-D-Fructose 6-phosphate (R02740, EC 5.3.1.9). Catalysed by glucose-6-phosphate isomerase: Bcep18194_A5218.
D-Gluconic acid => 6-Phospho-D-gluconate. ATP + D-Gluconic acid <=> ADP + 6-Phospho-D-gluconate (R01737, EC 2.7.1.12). Catalysed by gluconokinase: Bcep18194_A3749.
D-Gluconic acid <=> 2-Keto-D-gluconic acid. D-Gluconic acid + NADP+ <=> 2-Keto-D-gluconic acid + NADPH + H+ (R01739, EC 1.1.1.215). Catalysed by glyoxylate/hydroxypyruvate/2-ketogluconate reductase: Bcep18194_A5027, Bcep18194_A4216.
D-Gluconic acid => 2-Keto-D-gluconic acid. D-Gluconic acid + FAD <=> 2-Keto-D-gluconic acid + FADH2 (R01741, EC 1.1.99.3). Catalysed by gluconate 2-dehydrogenase alpha chain: Bcep18194_B1793; gluconate 2-dehydrogenase gamma chain: Bcep18194_B1794.
D-Glucose => D-Glucono-1,5-lactone. D-Glucose + Quinone <=> D-Glucono-1,5-lactone + Hydroquinone (R00305, EC 1.1.5.9). Catalysed by glucose dehydrogenase: Bcep18194_B1293, Bcep18194_C6549.
D-Ribose <=> D-Ribose 5-phosphate. ATP + D-Ribose <=> ADP + D-Ribose 5-phosphate (R01051, EC 2.7.1.15). Catalysed by ribokinase: Bcep18194_C6906, Bcep18194_C7623, Bcep18194_A4749.
alpha-D-Ribose 1-phosphate <=> D-Ribose 5-phosphate (R01057, EC 5.4.2.2). Catalysed by phosphomannomutase / phosphoglucomutase: Bcep18194_A3990.
2-Deoxy-D-ribose 5-phosphate <=> D-Glyceraldehyde 3-phosphate. 2-Deoxy-D-ribose 5-phosphate <=> D-Glyceraldehyde 3-phosphate + Acetaldehyde (R01066, EC 4.1.2.4). Catalysed by deoxyribose-phosphate aldolase: Bcep18194_C6902.
Deoxyribose <=> 2-Deoxy-D-ribose 5-phosphate. 2-Deoxy-D-ribose 5-phosphate + ADP <=> Deoxyribose + ATP (R02750, EC 2.7.1.15). Catalysed by ribokinase: Bcep18194_C6906, Bcep18194_C7623, Bcep18194_A4749.

[Modules complete in this genome]
Pentose phosphate pathway (Pentose phosphate cycle) (M00004)
PRPP biosynthesis, ribose-5P => PRPP (M00005)
Pentose phosphate pathway, oxidative phase, glucose-6P => ribulose-5P (M00006)
Pentose phosphate pathway, non-oxidative phase, fructose-6P => ribose-5P (M00007)
Entner-Doudoroff pathway, glucose-6P => glyceraldehyde-3P + pyruvate (M00008)
